Pathway: Methane metabolism - Nocardioides daphniae
KEGG pathway ndp00680
Organism: Nocardioides daphniae (Prokaryotes > Bacteria > Actinomycetota > Nocardioides)
Derived from the reference map by orthology, which does not show that the pathway is active here.
Class: Metabolism > Energy metabolism

Serine biosynthesis, glycerate-3P => serine (module M00020, partly present):
Step 1: 3-Phospho-D-glycerate => 3-Phosphonooxypyruvate. Reaction R01513. No gene is listed for this step.
Step 2: 3-Phosphonooxypyruvate => O-Phospho-L-serine. O-Phospho-L-serine + 2-Oxoglutarate <=> 3-Phosphonooxypyruvate + L-Glutamate (R04173, EC 2.6.1.52). Catalysed by phosphoserine aminotransferase: E2C04_15095.
Step 3: O-Phospho-L-serine => L-Serine. O-Phospho-L-serine + H2O <=> L-Serine + Orthophosphate (R00582, EC 3.1.3.3). Catalysed by phosphoserine phosphatase: serB (E2C04_08850).

Further reactions:
- Glycine => L-Serine. 5,10-Methylenetetrahydrofolate + Glycine + H2O <=> Tetrahydrofolate + L-Serine (R00945, EC 2.1.2.1). Catalysed by glycine hydroxymethyltransferase: E2C04_10200.
- 2-Phospho-D-glycerate <=> Phosphoenolpyruvate. 2-Phospho-D-glycerate <=> Phosphoenolpyruvate + H2O (R00658, EC 4.2.1.11). Catalysed by enolase 1/2/3: E2C04_03940.
- Oxaloacetate => (S)-Malate. (S)-Malate + NAD+ <=> Oxaloacetate + NADH + H+ (R00342, EC 1.1.1.37). Catalysed by malate dehydrogenase: E2C04_13445.
- Acetate <=> Acetyl-CoA. ATP + Acetate + CoA <=> AMP + Diphosphate + Acetyl-CoA (R00235, EC 6.2.1.1). Catalysed by acetyl-CoA synthetase: acs (E2C04_16280).
- (2S)-2-Phospholactate => (2S)-Lactyl-2-diphospho-5'-guanosine. (2S)-2-Phospholactate + GTP <=> (2S)-Lactyl-2-diphospho-5'-guanosine + Diphosphate (R09397, EC 2.7.7.68). Catalysed by 2-phospho-L-lactate/phosphoenolpyruvate guanylyltransferase: cofC (E2C04_06020).
- (2S)-Lactyl-2-diphospho-5'-guanosine + 7,8-Didemethyl-8-hydroxy-5-deazariboflavin => Coenzyme F420-0. 7,8-Didemethyl-8-hydroxy-5-deazariboflavin + (2S)-Lactyl-2-diphospho-5'-guanosine <=> Coenzyme F420-0 + GMP (R09398, EC 2.7.8.28). Catalysed by LPPG:FO 2-phospho-L-lactate transferase: E2C04_12860.
- (2R)-3-Sulfolactate => 3-Sulfopyruvate. (2R)-3-Sulfolactate + NAD+ <=> 3-Sulfopyruvate + NADH + H+ (R07136, EC 1.1.1.37). Catalysed by malate dehydrogenase: E2C04_13445.
- Glycerone phosphate <=> D-Fructose 1,6-bisphosphate. D-Fructose 1,6-bisphosphate <=> Glycerone phosphate + D-Glyceraldehyde 3-phosphate (R01068, EC 4.1.2.13). Catalysed by fructose-bisphosphate aldolase, class II: fbaA (E2C04_02110).
- L-Serine => 5,10-Methylenetetrahydromethanopterin. L-Serine + 5,6,7,8-Tetrahydromethanopterin <=> 5,10-Methylenetetrahydromethanopterin + Glycine + H2O (R09099, EC 2.1.2.1). Catalysed by glycine hydroxymethyltransferase: E2C04_10200.
- 2-Phospho-D-glycerate <=> 3-Phospho-D-glycerate (R01518, EC 5.4.2.11). Catalysed by 2,3-bisphosphoglycerate-dependent phosphoglycerate mutase: E2C04_09540.
- Phosphoenolpyruvate => Enolpyruvoyl-2-diphospho-5'-guanosine. Phosphoenolpyruvate + GTP <=> Enolpyruvoyl-2-diphospho-5'-guanosine + Diphosphate (R12646, EC 2.7.7.105). Catalysed by 2-phospho-L-lactate/phosphoenolpyruvate guanylyltransferase: cofC.
- Enolpyruvoyl-2-diphospho-5'-guanosine + 7,8-Didemethyl-8-hydroxy-5-deazariboflavin => Dehydro coenzyme F420-0. Enolpyruvoyl-2-diphospho-5'-guanosine + 7,8-Didemethyl-8-hydroxy-5-deazariboflavin <=> GMP + Dehydro coenzyme F420-0 (R12648, EC 2.7.8.28). Catalysed by LPPG:FO 2-phospho-L-lactate transferase: E2C04_12860.
- Formaldehyde => Formate. Formaldehyde + NAD+ + H2O <=> Formate + NADH + H+ (R00604, EC 1.2.1.46). Catalysed by glutathione-independent formaldehyde dehydrogenase: E2C04_10530.
